Pathway: Motor proteins - Cucurbita pepo subsp. pepo (vegetable marrow)
KEGG pathway cpep04814
Organism: Cucurbita pepo subsp. pepo (vegetable marrow) (Eukaryotes > Plants > Eudicots > Cucumber family)
The steps and any description are KEGG's general ones. This genome's genes are matched to them by orthology.
Class: Cellular Processes > Cell motility

Genes
111778247: dynein light chain 1, cytoplasmic-like [K10418]
111778400: dynein light chain LC6, flagellar outer arm-like [K10418]
111789211: dynein light chain 2, cytoplasmic-like [K10418]
111792286: dynein light chain 1, cytoplasmic-like [K10418]
111796659: dynein light chain LC6, flagellar outer arm [K10418]
111791776: dynein light chain 1, cytoplasmic-like [K10418]
111799787: dynein light chain 1, cytoplasmic-like [K10418]
111806499: dynein light chain 1, cytoplasmic-like [K10418]
111789982: dynein light chain 1, cytoplasmic-like [K10418]
111806907: dynein light chain 1, cytoplasmic-like isoform X1 [K10418]
111794668: dynein light chain 1, cytoplasmic-like isoform X1 [K10418]
111800549: dynein light chain-like [K10418]
111809340: dynein light chain LC6, flagellar outer arm [K10418]
111799067: uncharacterized protein LOC111799067 [K10418]
111798869: F-actin-capping protein subunit alpha-like [K10364]
111804752: F-actin-capping protein subunit alpha-like [K10364]
CPB (111808159): probable F-actin-capping protein subunit beta isoform X1 [K10365]
111777377: tubulin alpha-3 chain [K07374]
111781669: tubulin alpha chain isoform X1 [K07374]
111793030: tubulin alpha-4 chain [K07374]
111809983: tubulin alpha chain-like [K07374]
111794469: tubulin alpha chain-like [K07374]
111811277: tubulin alpha chain-like [K07374]
111803282: tubulin alpha chain-like [K07374]
111789643: tubulin alpha-3 chain-like [K07374]
111800289: tubulin alpha-3 chain-like [K07374]
111782489: tubulin beta chain-like [K07375]
111786760: tubulin beta chain-like [K07375]
111783042: tubulin beta chain-like [K07375]
111781834: tubulin beta-1 chain [K07375]
111780343: tubulin beta-6 chain [K07375]
111795490: tubulin beta chain-like [K07375]
111803211: tubulin beta chain-like [K07375]
111805384: tubulin beta chain-like [K07375]
111801771: tubulin beta chain [K07375]
111798781: tubulin beta chain-like [K07375]
111790517: tubulin beta chain-like [K07375]
111800514: tubulin beta chain-like [K07375]
111793764: tubulin beta-6 chain-like [K07375]
111791151: tubulin gamma-2 chain [K10389]
111808876: kinesin-like protein KIN-UC [K10396; EC 5.6.1.3]
111801286: kinesin-like protein KIN-UC isoform X1 [K10396; EC 5.6.1.3]
111794916: kinesin-like protein KIN-UA isoform X1 [K10396; EC 5.6.1.3]
ARK2 (111790956): kinesin-like protein KIN-UB isoform X1 [K10396; EC 5.6.1.3]
111800961: kinesin-like protein KIN-UB [K10396; EC 5.6.1.3]
111778586: kinesin-like protein KIN-10A [K10398]
111786706: kinesin-like protein KIN-5D [K10398]
111782952: kinesin-like protein KIN-5D [K10398]
111801080: kinesin-like protein KIN-5C [K10398]
111803151: kinesin-like protein KIN-5B [K10398]
111806518: kinesin-like protein KIN-10A [K10398]
111789891: kinesin-like protein KIN-5C isoform X1 [K10398]
111781374: kinesin-like protein KIN-7K, chloroplastic [K11498]
111783300: kinesin-like protein NACK1 [K11498]
111777396: LOW QUALITY PROTEIN: kinesin-like protein KIN-7D, mitochondrial [K11498]
111805118: kinesin-like protein KIN-7G [K11498]
111811113: kinesin-like protein KIN-7E [K11498]
111803440: kinesin-like protein KIN-7K, chloroplastic [K11498]
111792969: kinesin-like protein KIN-7E [K11498]
111810033: kinesin-like protein KIN-7E [K11498]
111790936: kinesin-like protein KIN-7O [K11498]
111793124: kinesin-like protein KIN-7D, mitochondrial isoform X1 [K11498]
111795325: kinesin-like protein KIN-7D, mitochondrial isoform X1 [K11498]
111801397: kinesin-like protein NACK1 isoform X1 [K11498]
111801399: kinesin-like protein KIN-7E [K11498]
ZCF125 (111798204): kinesin-like protein KIN-7N [K11498]
111808012: kinesin-like protein KIN-7C, mitochondrial [K11498]
111798274: kinesin-like protein KIN-7E isoform X1 [K11498]
111811571: kinesin-like protein KIN-7D, mitochondrial [K11498]
TES (111792829): kinesin-like protein NACK2 [K11498]
111779734: kinesin-like protein KIN-8A [K26157]
111793239: kinesin-like protein KIN-8A [K26157]
111781571: kinesin-like protein KIN-8B isoform X1 [K26157]
111791164: kinesin-like protein KIN-10B [K10403]
111808181: kinesin-like protein KIN-10C isoform X1 [K10403]
111800791: kinesin-like protein KIN-12F [K10400]
111810754: kinesin-like protein KIN-12F isoform X1 [K10400]
POK2 (111795614): kinesin-like protein KIN-12D [K10400]
111801198: kinesin-like protein KIN-12B [K10400]
111791432: kinesin-like protein KIN-12B isoform X1 [K10400]
111793720: kinesin-like protein KIN-12E [K10400]
POK1 (111806594): kinesin-like protein KIN-12C isoform X1 [K10400]
111779035: kinesin-like protein KIN-13A [K10393]
111779152: kinesin-like protein KIN-13B [K10393]
111780330: kinesin-like protein KIN-13B [K10393]
111806462: kinesin-like protein KIN-13A isoform X1 [K10393]
111806913: kinesin-like protein KIN-13B [K10393]
111793224: kinesin-like protein KIN-13B isoform X1 [K10393]
111782971: kinesin-like protein KIN-14C [K10405; EC 5.6.1.4]
ATK1 (111802448): kinesin-like protein KIN-14C [K10405; EC 5.6.1.4]
111789229: kinesin-like protein KIN-14N isoform X1 [K10405; EC 5.6.1.4]
111796601: kinesin-like protein KIN-14N [K10405; EC 5.6.1.4]
111787721: kinesin-like protein KIN-14F [K10406]
111778642: kinesin-like protein KIN-14Q isoform X1 [K10406]
111786061: kinesin-like protein KIN-14S isoform X1 [K10406]
111780421: LOW QUALITY PROTEIN: kinesin-like protein KIN-14G [K10406]
111799857: kinesin-like protein KIN-14P [K10406]
111809787: kinesin-like protein KIN-14Q isoform X1 [K10406]
111798137: kinesin-like protein KIN-14L isoform X1 [K10406]
111808167: kinesin-like protein KIN-14J isoform X1 [K10406]
111789255: kinesin-like protein KIN-14I [K10406]
111791419: kinesin-like protein KIN-14I isoform X1 [K10406]
111804984: kinesin-like protein KIN-14S [K10406]
111791535: LOW QUALITY PROTEIN: kinesin-like protein KIN-14P [K10406]
111792732: kinesin-like protein KIN-14I isoform X1 [K10406]
111795919: kinesin-like protein KIN-14J [K10406]
111798336: kinesin-like protein KIN-14S isoform X1 [K10406]
111797147: kinesin-like protein KIN-14F [K10406]
111780287: myosin-17-like [K10357]
111778431: myosin-12-like isoform X1 [K10357]
111778121: myosin-6-like [K10357]
111788698: myosin-2-like [K10357]
111804849: myosin-11-like isoform X1 [K10357]
111792608: myosin-17-like [K10357]
XI-I (111806002): myosin-15 [K10357]
111796588: myosin-2-like [K10357]
111807183: myosin-11-like [K10357]
XIF (111807572): myosin-12 isoform X1 [K10357]
XIG (111806791): myosin-6-like [K10357]
111808417: myosin-9 isoform X1 [K10357]
111800250: myosin-7-like isoform X1 [K10357]
111798068: myosin-11 isoform X1 [K10357]
111777130: actin-7 [K10355]
111777580: actin-97-like [K10355]
111803633: actin-like [K10355]
111811600: actin-7-like [K10355]
111776830: actin-97-like [K10355]
111779268: actin-1-like [K10355]
111781300: actin-7 [K10355]
111782262: actin-like [K10355]
111787537: actin [K10355]
111790314: actin-like [K10355]
111792146: actin-7-like [K10355]
111794348: actin-7-like [K10355]
111794457: actin [K10355]
111803495: actin-7 [K10355]
111804946: actin-97-like [K10355]
111809201: actin-1 [K10355]
111776998: peroxisomal and mitochondrial division factor 2-like [K10374]
